# Protein homeostasis > ubiquitin-proteasome system > ubiquitin-fold protein conjugation > Cullin-based ubiquitylation complexes > CUL3-BTB E3 ubiquitin ligase complexes > BTB/POZ substrate adaptor activities

Organism: Carica papaya
Source: MapMan bin assignment (PLAZA 5.0)

Protein homeostasis > ubiquitin-proteasome system > ubiquitin-fold protein conjugation > Cullin-based ubiquitylation complexes > CUL3-BTB E3 ubiquitin ligase complexes > BTB/POZ substrate adaptor activities > substate adaptor (NPH3) (1):
- Cpa.g.sc1175.2

Protein homeostasis > ubiquitin-proteasome system > ubiquitin-fold protein conjugation > Cullin-based ubiquitylation complexes > CUL3-BTB E3 ubiquitin ligase complexes > BTB/POZ substrate adaptor activities > substrate adaptor (DOT3) (1):
Cpa.g.sc8.156

Protein homeostasis > ubiquitin-proteasome system > ubiquitin-fold protein conjugation > Cullin-based ubiquitylation complexes > CUL3-BTB E3 ubiquitin ligase complexes > BTB/POZ substrate adaptor activities > substrate adaptor (SETH6) (1):
Cpa.g.sc9.179

Protein homeostasis > ubiquitin-proteasome system > ubiquitin-fold protein conjugation > Cullin-based ubiquitylation complexes > CUL3-BTB E3 ubiquitin ligase complexes > BTB/POZ substrate adaptor activities > substate adaptor (LRB) (2):
- Cpa.g.sc184.4
- Cpa.g.sc122.18

Protein homeostasis > ubiquitin-proteasome system > ubiquitin-fold protein conjugation > Cullin-based ubiquitylation complexes > CUL3-BTB E3 ubiquitin ligase complexes > BTB/POZ substrate adaptor activities > substate adaptor (FBL) (1):
Cpa.g.sc5.59

Protein homeostasis > ubiquitin-proteasome system > ubiquitin-fold protein conjugation > Cullin-based ubiquitylation complexes > CUL3-BTB E3 ubiquitin ligase complexes > BTB/POZ substrate adaptor activities > substate adaptor (BT) (3):
- Cpa.g.sc4.32
- Cpa.g.sc601.2
- Cpa.g.sc6.28

Protein homeostasis > ubiquitin-proteasome system > ubiquitin-fold protein conjugation > Cullin-based ubiquitylation complexes > CUL3-BTB E3 ubiquitin ligase complexes > BTB/POZ substrate adaptor activities > substate adaptor (BPH1) (1):
- Cpa.g.sc63.17

Protein homeostasis > ubiquitin-proteasome system > ubiquitin-fold protein conjugation > Cullin-based ubiquitylation complexes > CUL3-BTB E3 ubiquitin ligase complexes > BTB/POZ substrate adaptor activities > substrate adaptor (BPM) (4):
Cpa.g.sc16.45 Cpa.g.sc161.29 Cpa.g.sc19.269 Cpa.g.sc50.145

Protein homeostasis > ubiquitin-proteasome system > ubiquitin-fold protein conjugation > Cullin-based ubiquitylation complexes > CUL3-BTB E3 ubiquitin ligase complexes > BTB/POZ substrate adaptor activities > substrate adaptor (AHT) (4):
- Cpa.g.sc64.155
- Cpa.g.sc12.93
- Cpa.g.sc418.4
- Cpa.g.sc19.97

Protein homeostasis > ubiquitin-proteasome system > ubiquitin-fold protein conjugation > Cullin-based ubiquitylation complexes > CUL3-BTB E3 ubiquitin ligase complexes > BTB/POZ substrate adaptor activities > substrate adaptor (NPY) (2):
Cpa.g.sc127.38, Cpa.g.sc106.62

Protein homeostasis > ubiquitin-proteasome system > ubiquitin-fold protein conjugation > Cullin-based ubiquitylation complexes > CUL3-BTB E3 ubiquitin ligase complexes > BTB/POZ substrate adaptor activities > substrate adaptor (NCL/NCH) (1):
Cpa.g.sc6.45

Identifier: 19.2.2.8.2.2
Parent bin: Protein homeostasis > ubiquitin-proteasome system > ubiquitin-fold protein conjugation > Cullin-based ubiquitylation complexes > CUL3-BTB E3 ubiquitin ligase complexes
Child terms with annotated genes: Protein homeostasis > ubiquitin-proteasome system > ubiquitin-fold protein conjugation > Cullin-based ubiquitylation complexes > CUL3-BTB E3 ubiquitin ligase complexes > BTB/POZ substrate adaptor activities > substate adaptor (NPH3) (1); Protein homeostasis > ubiquitin-proteasome system > ubiquitin-fold protein conjugation > Cullin-based ubiquitylation complexes > CUL3-BTB E3 ubiquitin ligase complexes > BTB/POZ substrate adaptor activities > substrate adaptor (DOT3) (1); Protein homeostasis > ubiquitin-proteasome system > ubiquitin-fold protein conjugation > Cullin-based ubiquitylation complexes > CUL3-BTB E3 ubiquitin ligase complexes > BTB/POZ substrate adaptor activities > substrate adaptor (SETH6) (1); Protein homeostasis > ubiquitin-proteasome system > ubiquitin-fold protein conjugation > Cullin-based ubiquitylation complexes > CUL3-BTB E3 ubiquitin ligase complexes > BTB/POZ substrate adaptor activities > substate adaptor (LRB) (2); Protein homeostasis > ubiquitin-proteasome system > ubiquitin-fold protein conjugation > Cullin-based ubiquitylation complexes > CUL3-BTB E3 ubiquitin ligase complexes > BTB/POZ substrate adaptor activities > substate adaptor (FBL) (1); Protein homeostasis > ubiquitin-proteasome system > ubiquitin-fold protein conjugation > Cullin-based ubiquitylation complexes > CUL3-BTB E3 ubiquitin ligase complexes > BTB/POZ substrate adaptor activities > substate adaptor (BT) (3); Protein homeostasis > ubiquitin-proteasome system > ubiquitin-fold protein conjugation > Cullin-based ubiquitylation complexes > CUL3-BTB E3 ubiquitin ligase complexes > BTB/POZ substrate adaptor activities > substate adaptor (BPH1) (1); Protein homeostasis > ubiquitin-proteasome system > ubiquitin-fold protein conjugation > Cullin-based ubiquitylation complexes > CUL3-BTB E3 ubiquitin ligase complexes > BTB/POZ substrate adaptor activities > substrate adaptor (BPM) (4); Protein homeostasis > ubiquitin-proteasome system > ubiquitin-fold protein conjugation > Cullin-based ubiquitylation complexes > CUL3-BTB E3 ubiquitin ligase complexes > BTB/POZ substrate adaptor activities > substrate adaptor (AHT) (4); Protein homeostasis > ubiquitin-proteasome system > ubiquitin-fold protein conjugation > Cullin-based ubiquitylation complexes > CUL3-BTB E3 ubiquitin ligase complexes > BTB/POZ substrate adaptor activities > substrate adaptor (NPY) (2); Protein homeostasis > ubiquitin-proteasome system > ubiquitin-fold protein conjugation > Cullin-based ubiquitylation complexes > CUL3-BTB E3 ubiquitin ligase complexes > BTB/POZ substrate adaptor activities > substrate adaptor (NCL/NCH) (1)
